Folate biosynthesis - Dyella caseinilytica
KEGG pathway dcs00790
Organism: Dyella caseinilytica (Prokaryotes > Bacteria > other Gammaproteobacteria > Dyella)
Projected from a reference pathway through KEGG orthologs, so not all of it need apply to this organism.
Class: Metabolism > Metabolism of cofactors and vitamins

PreQ1 biosynthesis, GTP => 7-Aminomethyl-7-deazaguanine (module M00988, complete in this genome)
(1) GTP => Formamidopyrimidine nucleoside triphosphate. GTP + H2O <=> Formamidopyrimidine nucleoside triphosphate (R00428, EC 3.5.4.16). Catalysed by GTP cyclohydrolase IA: folE (ISN74_01500); GTP cyclohydrolase IB: ISN74_04825.
(2) Formamidopyrimidine nucleoside triphosphate => 2,5-Diaminopyrimidine nucleoside triphosphate. Formamidopyrimidine nucleoside triphosphate + H2O <=> 2,5-Diaminopyrimidine nucleoside triphosphate + Formate (R05046, EC 3.5.4.16). Catalysed by GTP cyclohydrolase IA: folE; GTP cyclohydrolase IB: ISN74_04825.
(3) 2,5-Diaminopyrimidine nucleoside triphosphate <=> 2,5-Diamino-6-(5'-triphosphoryl-3',4'-trihydroxy-2'-oxopentyl)-amino-4-oxopyrimidine (R05048, EC 3.5.4.16). Catalysed by GTP cyclohydrolase IA: folE; GTP cyclohydrolase IB: ISN74_04825.
(4) 2,5-Diamino-6-(5'-triphosphoryl-3',4'-trihydroxy-2'-oxopentyl)-amino-4-oxopyrimidine => 7,8-Dihydroneopterin 3'-triphosphate. 7,8-Dihydroneopterin 3'-triphosphate + H2O <=> 2,5-Diamino-6-(5'-triphosphoryl-3',4'-trihydroxy-2'-oxopentyl)-amino-4-oxopyrimidine (R04639, EC 3.5.4.16). Catalysed by GTP cyclohydrolase IA: folE; GTP cyclohydrolase IB: ISN74_04825.
(5) 7,8-Dihydroneopterin 3'-triphosphate => 6-Carboxy-5,6,7,8-tetrahydropterin. 7,8-Dihydroneopterin 3'-triphosphate + H2O <=> 6-Carboxy-5,6,7,8-tetrahydropterin + Acetaldehyde + Triphosphate (R09959, EC 4.1.2.50). Catalysed by 6-pyruvoyltetrahydropterin/6-carboxytetrahydropterin synthase: queD (ISN74_19125).
(6) 6-Carboxy-5,6,7,8-tetrahydropterin => 7-Carboxy-7-carbaguanine. 6-Carboxy-5,6,7,8-tetrahydropterin <=> 7-Carboxy-7-carbaguanine + Ammonia (R10002, EC 4.3.99.3). Catalysed by 7-carboxy-7-deazaguanine synthase: queE (ISN74_03005).
(7) 7-Carboxy-7-carbaguanine => 7-Cyano-7-carbaguanine. 2 ATP + Ammonia + 7-Carboxy-7-carbaguanine <=> 2 AMP + 2 Diphosphate + 7-Cyano-7-carbaguanine (R09978, EC 6.3.4.20). Catalysed by 7-cyano-7-deazaguanine synthase: queC (ISN74_03010).
(8) 7-Cyano-7-carbaguanine => 7-Aminomethyl-7-carbaguanine. 7-Aminomethyl-7-carbaguanine + 2 NADP+ <=> 7-Cyano-7-carbaguanine + 2 NADPH + 2 H+ (R07605, EC 1.7.1.13). Catalysed by 7-cyano-7-deazaguanine reductase: queF (ISN74_18195).

Tetrahydrofolate biosynthesis, GTP => THF (module M00126, partly present)
(1) GTP => Formamidopyrimidine nucleoside triphosphate. Reaction R00428 (folE, ISN74_04825), as in step 1 of module M00988.
(2) Formamidopyrimidine nucleoside triphosphate => 2,5-Diaminopyrimidine nucleoside triphosphate. Reaction R05046 (folE, ISN74_04825), as in step 2 of module M00988.
(3) 2,5-Diaminopyrimidine nucleoside triphosphate => 2,5-Diamino-6-(5'-triphosphoryl-3',4'-trihydroxy-2'-oxopentyl)-amino-4-oxopyrimidine. Reaction R05048 (folE, ISN74_04825), as in step 3 of module M00988.
(4) 2,5-Diamino-6-(5'-triphosphoryl-3',4'-trihydroxy-2'-oxopentyl)-amino-4-oxopyrimidine => 7,8-Dihydroneopterin 3'-triphosphate. Reaction R04639 (folE, ISN74_04825), as in step 4 of module M00988.
(5) 7,8-Dihydroneopterin 3'-triphosphate => Dihydroneopterin phosphate. Reaction R04638. No gene is listed for this step.
(6) Dihydroneopterin phosphate => 7,8-Dihydroneopterin. Reaction R04621. No gene is listed for this step.
(7) 7,8-Dihydroneopterin => 6-(Hydroxymethyl)-7,8-dihydropterin. 7,8-Dihydroneopterin <=> Glycolaldehyde + 6-(Hydroxymethyl)-7,8-dihydropterin (R03504, EC 4.1.2.25). Catalysed by 7,8-dihydroneopterin aldolase/epimerase/oxygenase: folB (ISN74_01365).
(8) 6-(Hydroxymethyl)-7,8-dihydropterin => 6-Hydroxymethyl-7,8-dihydropterin diphosphate. ATP + 6-(Hydroxymethyl)-7,8-dihydropterin <=> AMP + 6-Hydroxymethyl-7,8-dihydropterin diphosphate (R03503, EC 2.7.6.3). Catalysed by 2-amino-4-hydroxy-6-hydroxymethyldihydropteridine diphosphokinase: folK (ISN74_01370), folK (ISN74_06210).
(9) From the product of step 7: 6-(Hydroxymethyl)-7,8-dihydropterin => Dihydropteroate. 6-(Hydroxymethyl)-7,8-dihydropterin + 4-Aminobenzoate <=> Dihydropteroate + H2O (R03066, EC 2.5.1.15). Catalysed by dihydropteroate synthase: folP (ISN74_08200).
(10) From the product of step 8: 6-Hydroxymethyl-7,8-dihydropterin diphosphate => Dihydropteroate. 6-Hydroxymethyl-7,8-dihydropterin diphosphate + 4-Aminobenzoate <=> Diphosphate + Dihydropteroate (R03067, EC 2.5.1.15). Catalysed by dihydropteroate synthase: folP.
(11) Dihydropteroate => Dihydrofolate. ATP + Dihydropteroate + L-Glutamate <=> ADP + Orthophosphate + Dihydrofolate (R02237, EC 6.3.2.12, 6.3.2.17). Catalysed by dihydrofolate synthase / folylpolyglutamate synthase: folC (ISN74_11280).
(12) Dihydrofolate <=> Tetrahydrofolate. Tetrahydrofolate + NAD+ <=> Dihydrofolate + NADH + H+ (R00936, EC 1.5.1.3). Catalysed by dihydrofolate reductase: ISN74_03420. Alternatively: Tetrahydrofolate + NADP+ <=> Dihydrofolate + NADPH + H+ (R00939, EC 1.5.1.3). Catalysed by dihydrofolate reductase: ISN74_03420.

Molybdenum cofactor biosynthesis, GTP => molybdenum cofactor (module M00880, partly present)
(1) GTP => (8S)-3',8-Cyclo-7,8-dihydroguanosine 5'-triphosphate. GTP + S-Adenosyl-L-methionine + Reduced acceptor <=> (8S)-3',8-Cyclo-7,8-dihydroguanosine 5'-triphosphate + 5'-Deoxyadenosine + L-Methionine + Acceptor (R09394, EC 4.1.99.22). Catalysed by GTP 3',8-cyclase: moaA (ISN74_12645).
(2) (8S)-3',8-Cyclo-7,8-dihydroguanosine 5'-triphosphate => Precursor Z. (8S)-3',8-Cyclo-7,8-dihydroguanosine 5'-triphosphate + H2O <=> Precursor Z + Diphosphate (R11372, EC 4.6.1.17). Catalysed by cyclic pyranopterin monophosphate synthase: ISN74_12650.
(3) Precursor Z => Molybdopterin. Precursor Z + 2 Thiocarboxy-[sulfur-carrier protein] <=> Molybdopterin + 2 Sulfur-carrier protein (R09395, EC 2.8.1.12). Catalysed by molybdopterin synthase catalytic subunit: ISN74_12665.
(4) Molybdopterin => Adenylated molybdopterin. Reaction R09726. No gene is listed for this step.
(5) Adenylated molybdopterin => Molybdoenzyme molybdenum cofactor. Adenylated molybdopterin + Molybdate <=> Molybdoenzyme molybdenum cofactor + AMP + H2O (R09735, EC 2.10.1.1). Catalysed by molybdopterin molybdotransferase: ISN74_12655.

Further reactions
* GTP => 2,5-Diamino-6-(5-phospho-D-ribosylamino)pyrimidin-4(3H)-one. GTP + 4 H2O <=> Formate + 2,5-Diamino-6-(5-phospho-D-ribosylamino)pyrimidin-4(3H)-one + 2 Orthophosphate (R00425, EC 3.5.4.25). Catalysed by GTP cyclohydrolase II: ISN74_09895; 3,4-dihydroxy 2-butanone 4-phosphate synthase / GTP cyclohydrolase II: ribB (ISN74_15235).
* 7,8-Dihydroneopterin 3'-triphosphate => 6-Pyruvoyltetrahydropterin. 7,8-Dihydroneopterin 3'-triphosphate <=> 6-Pyruvoyltetrahydropterin + Triphosphate (R04286, EC 4.2.3.12). Catalysed by 6-pyruvoyltetrahydropterin/6-carboxytetrahydropterin synthase: queD.
* 7,8-Dihydroneopterin => 7,8-Dihydroxanthopterin. 7,8-Dihydroneopterin + Oxygen <=> 7,8-Dihydroxanthopterin + Formate + Glycolaldehyde (R11037, EC 1.13.11.81). Catalysed by 7,8-dihydroneopterin aldolase/epimerase/oxygenase: folB.
* 7,8-Dihydroneopterin <=> 7,8-Dihydromonapterin (R11073, EC 5.1.99.8). Catalysed by 7,8-dihydroneopterin aldolase/epimerase/oxygenase: folB.
* Dihydrofolate <=> Folate. Dihydrofolate + NAD+ <=> Folate + NADH + H+ (R02235, EC 1.5.1.3). Catalysed by dihydrofolate reductase: ISN74_03420.
* Folate => Tetrahydrofolate. Tetrahydrofolate + 2 NAD+ <=> Folate + 2 NADH + 2 H+ (R00937, EC 1.5.1.3). Catalysed by dihydrofolate reductase: ISN74_03420.
* Tetrahydrofolate <=> THF-L-glutamate. ATP + Tetrahydrofolate + L-Glutamate <=> ADP + Orthophosphate + THF-L-glutamate (R00942, EC 6.3.2.17). Catalysed by dihydrofolate synthase / folylpolyglutamate synthase: folC.
* Folate => Tetrahydrofolate. Tetrahydrofolate + 2 NADP+ <=> Folate + 2 NADPH + 2 H+ (R00940, EC 1.5.1.3). Catalysed by dihydrofolate reductase: ISN74_03420.
* Dihydrofolate <=> Folate. Dihydrofolate + NADP+ <=> Folate + NADPH + H+ (R02236, EC 1.5.1.3). Catalysed by dihydrofolate reductase: ISN74_03420.
* Tetrahydrobiopterin => 4a-Hydroxytetrahydrobiopterin. L-Phenylalanine + Tetrahydrobiopterin + Oxygen <=> L-Tyrosine + 4a-Hydroxytetrahydrobiopterin (R07211, EC 1.14.16.1). Catalysed by phenylalanine-4-hydroxylase: ISN74_20340.
* 4a-Hydroxytetrahydrobiopterin => Dihydrobiopterin. 4a-Hydroxytetrahydrobiopterin <=> Dihydrobiopterin + H2O (R04734, EC 4.2.1.96). Catalysed by 4a-hydroxytetrahydrobiopterin dehydratase: ISN74_08075.
* 7,8-Dihydrobiopterin => Tetrahydrobiopterin. Tetrahydrobiopterin + NADP+ <=> 7,8-Dihydrobiopterin + NADPH + H+ (R11765, EC 1.5.1.3, 1.5.1.33). Catalysed by dihydrofolate reductase: ISN74_03420; pteridine reductase: ISN74_01380.
* Molybdoenzyme molybdenum cofactor => Guanylyl molybdenum cofactor. Molybdoenzyme molybdenum cofactor + GTP <=> Guanylyl molybdenum cofactor + Diphosphate (R11581, EC 2.7.7.77). Catalysed by molybdenum cofactor guanylyltransferase: ISN74_12670.
* Molybdoenzyme molybdenum cofactor => Cytidylyl molybdenum cofactor. Molybdoenzyme molybdenum cofactor + CTP <=> Cytidylyl molybdenum cofactor + Diphosphate (R11582, EC 2.7.7.76). Catalysed by molybdenum cofactor cytidylyltransferase: ISN74_09175.
* 4-Amino-4-deoxychorismate => 4-Aminobenzoate. 4-Amino-4-deoxychorismate <=> 4-Aminobenzoate + Pyruvate (R05553, EC 4.1.3.38). Catalysed by 4-amino-4-deoxychorismate lyase: pabC (ISN74_06905).
* Biopterin => Tetrahydrobiopterin. Tetrahydrobiopterin + 2 NADP+ <=> Biopterin + 2 NADPH + 2 H+ (R01812, EC 1.5.1.33). Catalysed by pteridine reductase: ISN74_01380.
* Biopterin => 7,8-Dihydrobiopterin. 7,8-Dihydrobiopterin + NADP+ <=> Biopterin + NADPH + H+ (R12644, EC 1.5.1.33). Catalysed by pteridine reductase: ISN74_01380.
* Chorismate => 4-Amino-4-deoxychorismate. Chorismate + 2 L-Glutamine + H2O <=> 4-Amino-4-deoxychorismate + 2 L-Glutamate + Ammonia (R12939, EC 2.6.1.123). Catalysed by 4-amino-4-deoxychorismate synthase (2-amino-4-deoxychorismate-forming) component I: ISN74_06900.
* THF-polyglutamate <=> THF-polyglutamate. ATP + THF-polyglutamate(n) + L-Glutamate <=> ADP + Orthophosphate + THF-polyglutamate(n+1) (R04241, EC 6.3.2.17). Catalysed by dihydrofolate synthase / folylpolyglutamate synthase: folC.

Compounds on the reference map, across all species
GTP; Tetrahydrofolate; 5-Phospho-alpha-D-ribose 1-diphosphate; 4-Hydroxybenzoate; Chorismate; Glycolaldehyde; Dihydrobiopterin; Tetrahydrobiopterin; Dihydrofolate; Folate; 4-Aminobenzoate; Sepiapterin; Dihydropteroate; 5,6,7,8-Tetrahydromethanopterin; 6-(Hydroxymethyl)-7,8-dihydropterin; 2,5-Diamino-6-(5-phospho-D-ribosylamino)pyrimidin-4(3H)-one; Pyrimidodiazepine; 7,8-Dihydrobiopterin; THF-polyglutamate; 6-Pyruvoyltetrahydropterin; 6-Lactoyl-5,6,7,8-tetrahydropterin; 6-Hydroxymethyl-7,8-dihydropterin diphosphate; 7,8-Dihydroneopterin; 7,8-Dihydroneopterin 3'-triphosphate; Formamidopyrimidine nucleoside triphosphate; 2,5-Diaminopyrimidine nucleoside triphosphate; Molybdopterin; Dihydroneopterin phosphate; Neopterin; 7,8-Dihydromethanopterin; 2,5-Diamino-6-(5'-triphosphoryl-3',4'-trihydroxy-2'-oxopentyl)-amino-4-oxopyrimidine; Biopterin; THF-L-glutamate; 4-Amino-4-deoxychorismate; 4a-Hydroxytetrahydrobiopterin; 7-Cyano-7-carbaguanine; 7-Aminomethyl-7-carbaguanine; Molybdoenzyme molybdenum cofactor; Precursor Z; Tetrahydrosarcinapterin; Adenylated molybdopterin; Guanylyl molybdenum cofactor; 6-Carboxy-5,6,7,8-tetrahydropterin; 7-Carboxy-7-carbaguanine; L-threo-Tetrahydrobiopterin; 4-(beta-D-Ribofuranosyl)aniline 5'-phosphate; N-[(7,8-Dihydropterin-6-yl)methyl]-4-(beta-D-ribofuranosyl)aniline 5'-phosphate; 7,8-Dihydroneopterin 2'-phosphate; 7,8-Dihydroneopterin 2',3'-cyclic phosphate; 5,6,7,8-Tetrahydromonapterin; 7,8-Dihydromonapterin; 7,8-Dihydroxanthopterin; 7,8-Dihydromonapterin 3'-triphosphate; 4-(beta-D-Ribofuranosyl)phenol 5'-phosphate; (8S)-3',8-Cyclo-7,8-dihydroguanosine 5'-triphosphate; Cytidylyl molybdenum cofactor; Thio-molybdenum cofactor; 6-(1'-Hydroxy-2'-oxopropyl)-tetrahydropterin

Modules complete in this genome
* PreQ1 biosynthesis, GTP => 7-Aminomethyl-7-deazaguanine (M00988)

Related pathways
* Purine metabolism; Benzoate degradation; Phenylalanine, tyrosine and tryptophan biosynthesis; One carbon pool by folate; Methane metabolism
